Glutathione metabolism in Ascodesmis nigricans

Class: Sulfur metabolism. Proteins placed by automatic annotation (unreviewed entries).

Member: glutathione gamma-glutamate hydrolase (EC 3.4.19.13); gamma-glutamyltransferase (EC 2.3.2.2). Genes: EX30DRAFT_308574 (A0A4S2MT55)
  glutathione + H2O = L-cysteinylglycine + L-glutamate [RHEA:28807]
  an N-terminal (5-L-glutamyl)-[peptide] + an alpha-amino acid = 5-L-glutamyl amino acid + an N-terminal L-alpha-aminoacyl-[peptide] [RHEA:23904]
  an S-substituted glutathione + H2O = an S-substituted L-cysteinylglycine + L-glutamate [RHEA:59468]
Member: glutathione gamma-glutamate hydrolase (EC 3.4.19.13); gamma-glutamyltransferase (EC 2.3.2.2). Genes: EX30DRAFT_383076 (A0A4S2MNZ1)
  an S-substituted glutathione + H2O = an S-substituted L-cysteinylglycine + L-glutamate [RHEA:59468]
  glutathione + H2O = L-cysteinylglycine + L-glutamate [RHEA:28807]
  an N-terminal (5-L-glutamyl)-[peptide] + an alpha-amino acid = 5-L-glutamyl amino acid + an N-terminal L-alpha-aminoacyl-[peptide] [RHEA:23904]
